MapMan bin: Cell cycle organisation > DNA replication > elongation
Species: Spirodela polyrhiza
Database: MapMan bin assignment (PLAZA 5.0)
Identifier: 13.2.3
Parent bin: Cell cycle organisation > DNA replication
Child terms with annotated genes: Cell cycle organisation > DNA replication > elongation > DNA polymerase alpha complex (4); Cell cycle organisation > DNA replication > elongation > DNA polymerase delta complex (6); Cell cycle organisation > DNA replication > elongation > DNA polymerase epsilon complex (3); Cell cycle organisation > DNA replication > elongation > DNA-tracking platform (6); Cell cycle organisation > DNA replication > elongation > single-stranded-DNA binding RPA complex (5)

Cell cycle organisation > DNA replication > elongation > DNA polymerase alpha complex (4):
Spipo13G0025200, Spipo3G0056900, Spipo11G0065700, Spipo7G0043800

Cell cycle organisation > DNA replication > elongation > DNA polymerase delta complex (6):
- Spipo0G0092200
- Spipo4G0099700
- Spipo0G0134900
- Spipo5G0072400
- Spipo0G0102900
- Spipo0G0075900

Cell cycle organisation > DNA replication > elongation > DNA polymerase epsilon complex (3):
- Spipo0G0007400
- Spipo20G0012500
- Spipo9G0038600

Cell cycle organisation > DNA replication > elongation > DNA-tracking platform (6):
- Spipo4G0100700
- Spipo13G0031300
- Spipo6G0076000
- Spipo9G0006100
- Spipo24G0019300
- Spipo17G0016800

Cell cycle organisation > DNA replication > elongation > single-stranded-DNA binding RPA complex (5):
Spipo0G0015300, Spipo10G0010000, Spipo14G0007400, Spipo2G0085400, Spipo4G0001200
